One subsystem of EMBL GEMs Aliagarivorans marinus DSM 23064, a genome-scale metabolic model of Aliagarivorans marinus DSM 23064: 39 reactions and 32 genes.
The model file names no subsystems; reactions are grouped by the subsystem or pathway that their identifiers have in BiGG, VMH, KEGG or MetaCyc, so a group may be only a fragment of its pathway.

reaction | equation | compartment | EC | gene rule | PMID
Acetaldehyde reversible transport | Acetaldehyde [extracellular space] <=> Acetaldehyde [cytosol] | several | - | none (spontaneous) | -
Adenine transport in via proton symport | Adenine [extracellular space] + H+ [extracellular space] => Adenine [cytosol] + H+ [cytosol] | several | - | WP_026970644.1 | -
L alanine reversible transport via proton symport | L-Alanine [extracellular space] + H+ [extracellular space] <=> L-Alanine [cytosol] + H+ [cytosol] | several | - | WP_051333773.1 | -
Alanine-Sodium symporter | L-Alanine [extracellular space] + Sodium [extracellular space] => L-Alanine [cytosol] + Sodium [cytosol] | several | - | WP_026973300.1 | -
L-asparate transport via proton symport (3 H) | L-Aspartate [extracellular space] + 3 H+ [extracellular space] => L-Aspartate [cytosol] + 3 H+ [cytosol] | several | - | WP_026970436.1 | -
Choline transport via proton symport | Choline [extracellular space] + H+ [extracellular space] <=> Choline [cytosol] + H+ [cytosol] | several | - | WP_026970800.1 | -
CO2 transporter via diffusion | CO2 [extracellular space] <=> CO2 [cytosol] | several | - | none (spontaneous) | -
Deoxyadenosine transport in via proton symport | Deoxyadenosine [extracellular space] + H+ [extracellular space] => Deoxyadenosine [cytosol] + H+ [cytosol] | several | - | WP_026957740.1 | -
Deoxycytidine transport in via proton symport | Deoxycytidine [extracellular space] + H+ [extracellular space] => Deoxycytidine [cytosol] + H+ [cytosol] | several | - | WP_026957740.1 | -
Deoxyuridine transport in via proton symport | Deoxyuridine [extracellular space] + H+ [extracellular space] => Deoxyuridine [cytosol] + H+ [cytosol] | several | - | WP_026957740.1 | -
Formate transport via diffusion | Formate [extracellular space] <=> Formate [cytosol] | several | - | WP_051333293.1 | -
Fumarate transport via proton symport (3 H) | Fumarate [extracellular space] + 3 H+ [extracellular space] => Fumarate [cytosol] + 3 H+ [cytosol] | several | - | WP_026970436.1 or WP_026972145.1 | -
Glycine reversible transport via proton symport | Glycine [extracellular space] + H+ [extracellular space] <=> Glycine [cytosol] + H+ [cytosol] | several | - | WP_051333773.1 | -
Guanine reversible transport via proton symport | Guanine [extracellular space] + H+ [extracellular space] => Guanine [cytosol] + H+ [cytosol] | several | - | WP_026970644.1 | -
H2O transport via diffusion | H2O [extracellular space] <=> H2O [cytosol] | several | - | none (spontaneous) | -
H2St | Hydrogen sulfide [extracellular space] <=> Hydrogen sulfide [cytosol] | several | - | none (spontaneous) | -
Potassium reversible transport  via proton symport | H+ [extracellular space] + Potassium [extracellular space] => H+ [cytosol] + Potassium [cytosol] | several | - | WP_026959453.1 or WP_026970614.1 | -
Malate transport via proton symport (3 H) | 3 H+ [extracellular space] + L-Malate [extracellular space] => 3 H+ [cytosol] + L-Malate [cytosol] | several | - | WP_026970436.1 | -
Alpha ketoglutaratemalate transporter | 2-Oxoglutarate [cytosol] + L-Malate [extracellular space] <=> L-Malate [cytosol] + 2-Oxoglutarate [extracellular space] | several | - | WP_084429417.1 | -
2 oxoglutarate reversible transport via symport | 2-Oxoglutarate [extracellular space] + H+ [extracellular space] <=> 2-Oxoglutarate [cytosol] + H+ [cytosol] | several | - | WP_084429417.1 | -
Maltopentaose transport via ABC system | ATP [cytosol] + H2O [cytosol] + Maltopentaose [extracellular space] => ADP [cytosol] + H+ [cytosol] + Maltopentaose [cytosol] + Phosphate [cytosol] | several | - | WP_026960188.1 and WP_026960190.1 and WP_026960191.1 and WP_026972057.1 and WP_026972775.1 | -
Maltotetraose transport via ABC system | ATP [cytosol] + H2O [cytosol] + Maltotetraose [extracellular space] => ADP [cytosol] + H+ [cytosol] + Maltotetraose [cytosol] + Phosphate [cytosol] | several | 3.6.3 | WP_026960188.1 and WP_026960190.1 and WP_026960191.1 and WP_026972057.1 and WP_026972775.1 | -
Melibiose transport in via symport | H+ [extracellular space] + Melibiose [extracellular space] => H+ [cytosol] + Melibiose [cytosol] | several | - | WP_026973226.1 | -
Sodium proton antiporter  HNA is 11 | Sodium [cytosol] + H+ [extracellular space] => H+ [cytosol] + Sodium [extracellular space] | several | - | WP_026958704.1 or WP_026958705.1 or WP_026958706.1 or WP_026971299.1 or WP_026972801.1 or WP_035480498.1 | -
Sodium proton antiporter (H:NA is 1.5) | 2 Sodium [cytosol] + 3 H+ [extracellular space] => 3 H+ [cytosol] + 2 Sodium [extracellular space] | several | - | WP_026973559.1 | -
Ammonia reversible transport | Ammonium [extracellular space] <=> Ammonium [cytosol] | several | - | WP_026972304.1 (can also be spontaneous) | -
O2 transport  diffusion | O2 [extracellular space] <=> O2 [cytosol] | several | - | none (spontaneous) | -
Phosphate reversible transport via symport | H+ [extracellular space] + Phosphate [extracellular space] <=> H+ [cytosol] + Phosphate [cytosol] | several | - | WP_026971645.1 or WP_026972939.1 | -
Pantothenate sodium symporter | Sodium [extracellular space] + (R)-Pantothenate [extracellular space] <=> Sodium [cytosol] + (R)-Pantothenate [cytosol] | several | - | WP_026973205.1 | -
L proline reversible transport via proton symport | H+ [extracellular space] + L-Proline [extracellular space] <=> H+ [cytosol] + L-Proline [cytosol] | several | - | WP_026971086.1 | -
Na+/Proline-L symporter | Sodium [extracellular space] + L-Proline [extracellular space] => Sodium [cytosol] + L-Proline [cytosol] | several | - | WP_026971086.1 | -
Putrescine/ornithine antiporter | Ornithine [cytosol] + Putrescine [extracellular space] <=> Putrescine [cytosol] + Ornithine [extracellular space] | several | - | WP_026970642.1 | -
Putrescine transport in via proton symport, reversible | H+ [extracellular space] + Putrescine [extracellular space] => H+ [cytosol] + Putrescine [cytosol] | several | - | WP_026970642.1 | -
L-serine via sodium symport | Sodium [extracellular space] + L-Serine [extracellular space] => Sodium [cytosol] + L-Serine [cytosol] | several | - | WP_026972152.1 | -
Succintate transport via proton symport (3 H) | 3 H+ [extracellular space] + Succinate [extracellular space] => 3 H+ [cytosol] + Succinate [cytosol] | several | - | WP_026970436.1 | -
Succinate transport via proton symport | H+ [extracellular space] + Succinate [extracellular space] <=> H+ [cytosol] + Succinate [cytosol] | several | - | WP_084429417.1 | -
L-threonine  via sodium symport | Sodium [extracellular space] + L-Threonine [extracellular space] => Sodium [cytosol] + L-Threonine [cytosol] | several | - | WP_026972152.1 | -
Uracil transport via facilated diffusion | Uracil [extracellular space] <=> Uracil [cytosol] | several | - | WP_035480694.1 | -
Uridine transport in via proton symport | H+ [extracellular space] + Uridine [extracellular space] => H+ [cytosol] + Uridine [cytosol] | several | - | WP_026957740.1 | -

Genes: WP_026970644.1, WP_084429417.1, WP_051333773.1, WP_026973300.1, WP_026970436.1, WP_026970800.1, WP_026957740.1, WP_051333293.1, WP_026972145.1, WP_026959453.1, WP_026970614.1, WP_026960188.1, WP_026960190.1, WP_026960191.1, WP_026972057.1, WP_026972775.1, WP_026973226.1, WP_026958704.1, WP_026958705.1, WP_026958706.1, WP_026971299.1, WP_026972801.1, WP_035480498.1, WP_026973559.1, WP_026972304.1, WP_026971645.1, WP_026972939.1, WP_026973205.1, WP_026971086.1, WP_026970642.1, WP_026972152.1, WP_035480694.1

Subsystem: Transport, extracellular